# Cell cycle organisation > cell cycle control > cyclin-dependent regulation > cyclin-dependent protein kinase inhibitor activities

Organism: Coffea canephora
Source: MapMan bin assignment (PLAZA 5.0)

Cell cycle organisation > cell cycle control > cyclin-dependent regulation > cyclin-dependent protein kinase inhibitor activities > inhibitor (KRP/ICK) (6):
Cc01_g17050, Cc01_g17060, Cc02_g18650, Cc03_g07700, Cc03_g07710, Cc07_g05910

Cell cycle organisation > cell cycle control > cyclin-dependent regulation > cyclin-dependent protein kinase inhibitor activities > inhibitor (SIM) (6):
Cc00_g16730, Cc11_g15590, Cc01_g13170, Cc06_g00120, Cc08_g07690, Cc02_g10500

Identifier: 13.1.1.3
Parent bin: Cell cycle organisation > cell cycle control > cyclin-dependent regulation
Child terms with annotated genes: Cell cycle organisation > cell cycle control > cyclin-dependent regulation > cyclin-dependent protein kinase inhibitor activities > inhibitor (KRP/ICK) (6); Cell cycle organisation > cell cycle control > cyclin-dependent regulation > cyclin-dependent protein kinase inhibitor activities > inhibitor (SIM) (6)
